Pathway: Malaria - Babesia bigemina
KEGG pathway bbig05144
Organism: Babesia bigemina (Eukaryotes > Protists > Alveolates > Apicomplexans)
Derived from the reference map by orthology, which does not show that the pathway is active here.
Only part of this genome's gene assignments is listed here.
Class: Human Diseases > Infectious disease: parasitic

Plasmodium protozoa are parasites that account for malaria infection. Sporozoite forms of the parasite are injected by mosquito bites under the skin and are carried to the liver where they develop into the merozoite form. Sporozoite invasion of hepatocytes is mediated by parasite surface protein like CSP. Subsequent infection into red blood cells (RBCs) by merozoites causes malaria disease via aberrant cytokine production and sequestration of parasite-infected red blood cells (pRBCs) to host endothelium. Microvasculature sequestration in the brain brings about cerebral malaria that can results in death or persisting neurological impairment. PfEMP1 has been suggested as the key adhesive molecule of pRBCs.

## Genes
- BBBOND_0202000: mac/perforin domain containing protein, putative [K13834]
- BBBOND_0301590: hypothetical protein, conserved [K13834]
- BBBOND_0301750: hypothetical protein [K13834]
- BBBOND_0209770: membrane protein, putative [K13835]
